2817478.3 (emmamglass/ProbioticsAndWomensHealth): genome-scale metabolic model of Bacillus hominis
File 2817478.3.sbml in the GitHub repository emmamglass/ProbioticsAndWomensHealth.

The model has 1409 reactions, 1486 metabolites and 1594 genes. Metabolites by compartment: cytosol 1445, extracellular 41.
The model file names no subsystems; reactions are grouped by the subsystem or pathway that their identifiers have in BiGG, VMH, KEGG or MetaCyc, so a group may be only a fragment of its pathway.

Subsystems (reactions, genes):
- Reactions with no subsystem: 100, 217
- Purine metabolism: 89, 146
- Pyrimidine metabolism: 72, 87
- Arginine and proline metabolism: 44, 95
- Exchange and demand reactions: 42, 0
- Cysteine and methionine metabolism: 40, 65
- Fatty acid biosynthesis: 39, 36
- Transport: 36, 0
- Porphyrin and chlorophyll metabolism: 33, 42
- Glycine, serine and threonine metabolism: 32, 57
- Glycolysis / Gluconeogenesis: 32, 83
- Fatty acid elongation: 26, 11
- Alanine, aspartate and glutamate metabolism: 25, 50
- Ubiquinone and other terpenoid-quinone biosynthesis: 25, 41
- Tryptophan metabolism: 24, 32
- Pentose phosphate pathway: 23, 44
- Phenylalanine metabolism: 23, 41
- Valine, leucine and isoleucine degradation: 23, 33
- Glycerophospholipid metabolism: 22, 35
- Nicotinate and nicotinamide metabolism: 21, 49
- Phenylalanine, tyrosine and tryptophan biosynthesis: 21, 31
- Metabolism of xenobiotics by cytochrome P450: 20, 14
- Amino sugar and nucleotide sugar metabolism: 19, 24
- Valine, leucine and isoleucine biosynthesis: 18, 13
- Folate biosynthesis: 17, 23
- Histidine metabolism: 16, 27
- One carbon pool by folate: 15, 15
- Fructose and mannose metabolism: 15, 26
- Tyrosine metabolism: 15, 19
- Pantothenate and CoA biosynthesis: 14, 21
- Benzoate degradation: 14, 25
- Starch and sucrose metabolism: 14, 27
- Glyoxylate and dicarboxylate metabolism: 13, 38
- Citrate cycle (TCA cycle): 13, 20
- Lysine biosynthesis: 13, 32
- Chlorocyclohexane and chlorobenzene degradation: 13, 13
- Pyruvate metabolism: 12, 48
- Galactose metabolism: 12, 25
- Terpenoid backbone biosynthesis: 12, 13
- Thiamine metabolism: 12, 23
- Vitamin B6 metabolism: 12, 11
- Methane metabolism: 12, 18
- Glycerolipid metabolism: 11, 34
- Drug metabolism - other enzymes: 10, 19
- Riboflavin metabolism: 10, 19
- Chloroalkane and chloroalkene degradation: 10, 22
- Propanoate metabolism: 10, 16
- Selenocompound metabolism: 9, 33
- Fatty Acid Degradation: 9, 34
- Limonene and pinene degradation: 9, 13
- Glutathione metabolism: 8, 15
- Butanoate metabolism: 8, 10
- beta-Alanine metabolism: 8, 18
- Ascorbate and aldarate metabolism: 7, 16
- Sulfur metabolism: 7, 12
- Nitrogen metabolism: 7, 16
- Drug metabolism - cytochrome P450: 7, 16
- Biotin metabolism: 7, 13
- Peptidoglycan biosynthesis: 6, 21
- Aminobenzoate degradation: 6, 11
- Glucosinolate biosynthesis: 6, 1
- Pentose and glucuronate interconversions: 5, 12
- Taurine and hypotaurine metabolism: 5, 6
- Xylene degradation: 5, 8
- Sphingolipid metabolism: 5, 5
- Lipopolysaccharide biosynthesis: 5, 4
- Streptomycin biosynthesis: 4, 12
- D-Alanine metabolism: 4, 10
- Toluene degradation: 4, 4
- Lysine degradation: 4, 8
- Nitrotoluene degradation: 4, 5
- D-Glutamine and D-glutamate metabolism: 4, 6
- Inositol phosphate metabolism: 4, 5
- Geraniol degradation: 4, 3
- Biosynthesis of type II polyketide products: 4, 3
- Primary bile acid biosynthesis: 4, 1
- Biosynthesis of 12-, 14- and 16-membered macrolides: 4, 2
- Retinol metabolism: 3, 11
- Phosphonate and phosphinate metabolism: 3, 5
- Fluorobenzoate degradation: 3, 4
- Carotenoid biosynthesis: 3, 2
- Butirosin and neomycin biosynthesis: 3, 4
- Caprolactam degradation: 3, 8
- Synthesis and degradation of ketone bodies: 3, 3
- Naphthalene degradation: 3, 12
- fatty acid beta-oxidation II (peroxisome): 3, 8
- Biosynthesis of type II polyketide backbone: 3, 1
- alpha-Linolenic acid metabolism: 3, 1
- Monoterpenoid biosynthesis: 3, 1
- Carbon fixation pathways in prokaryotes: 2, 4
- Carbon fixation in photosynthetic organisms: 2, 3
- D-Arginine and D-ornithine metabolism: 2, 2
- Ether lipid metabolism: 2, 4
- Styrene degradation: 2, 6
- Arachidonic acid metabolism: 2, 3
- Tropane, piperidine and pyridine alkaloid biosynthesis: 2, 1
- Aminoacyl-tRNA biosynthesis: 2, 4
- molybdenum cofactor biosynthesis: 2, 10
- Sesquiterpenoid and triterpenoid biosynthesis: 2, 1
- Cyanoamino acid metabolism: 2, 3
- Phenylpropanoid biosynthesis: 2, 5
- Lipoic acid metabolism: 2, 3
- pyruvate fermentation to acetate and lactate I: 1, 8
- superpathway of cytosolic glycolysis (plants), pyruvate dehydrogenase and TCA cycle: 1, 5
- Biosynthesis of unsaturated fatty acids: 1, 15
- Biosynthesis of ansamycins: 1, 2
- Isoflavonoid biosynthesis: 1, 2
- superpathway of (Kdo)2-lipid A biosynthesis: 1, 2
- cyanate degradation: 1, 4
- N-Glycan biosynthesis: 1, 1
- S-methyl-5'-thioadenosine degradation III: 1, 4
- base-degraded thiamine salvage: 1, 2
- superpathway of seleno-compound metabolism: 1, 5
- trehalose degradation I (low osmolarity): 1, 1
- acetyl-CoA fermentation to butanoate II: 1, 1
- Puromycin biosynthesis: 1, 1
- Tetracycline biosynthesis: 1, 1
- glycerol degradation V: 1, 4
- nylon-6 oligomer degradation: 1, 1
- Penicillin and cephalosporin biosynthesis: 1, 1
- Ethylbenzene degradation: 1, 1
- unsaturated, even numbered fatty acid beta-oxidation: 1, 2
- Steroid degradation: 1, 1
- beta-alanine biosynthesis II: 1, 4
- C5-Branched dibasic acid metabolism: 1, 2
- Steroid hormone biosynthesis: 1, 1
- enterobacterial common antigen biosynthesis: 1, 2
- ribose phosphorylation: 1, 1
- lactose degradation II: 1, 1
- superpathway of phospholipid biosynthesis I (bacteria): 1, 0
- L-lysine biosynthesis I: 1, 0
- iron reduction and absorption: 1, 0

Biomass reaction Biomass Reaction: 0.4 Protein biosynthesis + 0.15 RNA transcription + 0.05 DNA replication + 0.05 Lipid + 0.2 Cofactor Pool + 20 H2O + 20 ATP => Biomass + 20 ADP + 20 Phosphate